A KEGG organism pathway
Organism: Kosmotoga olearia (Prokaryotes > Bacteria > Thermotogota > Kosmotoga)
Projected from a reference pathway through KEGG orthologs, so not all of it need apply to this organism.

[Interactions and regulation (reference wiring, genes placed by orthology)]
* Kole_1851 [iscS] activates Kole_1444 [thiI].
* Kole_1444 [thiI] binds Kole_0998 [thiF].
* Kole_1439 [thiS] activates Kole_0998 [thiF].

[Genes]
* Kole_1851: Cysteine desulfurase [K04487; EC 2.8.1.7]
* Kole_0121: tRNA (5-methylaminomethyl-2-thiouridylate)-methyltransferase [K00566; EC 2.8.1.13]
* Kole_0702: molybdenum cofactor biosynthesis protein A [K03639; EC 4.1.99.22]
* Kole_0703: molybdenum cofactor biosynthesis protein C [K03637; EC 4.6.1.17]
* Kole_0704: molybdenum cofactor synthesis domain protein [K03831; EC 2.7.7.75]
* Kole_1444: thiamine biosynthesis/tRNA modification protein ThiI [K03151; EC 2.8.1.4]
* Kole_1439: thiamineS protein [K03154]
* Kole_0998: UBA/THIF-type NAD/FAD binding protein [K03148; EC 2.7.7.73]

Name of this pathway: Sulfur relay system - Kosmotoga olearia
KEGG pathway kol04122
Class: Genetic Information Processing > Folding, sorting and degradation
